EMBL GEMs Dietzia maris DSM 43672: Glycerophospholipid metabolism
Organism: Dietzia maris DSM 43672
82 reactions and 16 genes.
The model file names no subsystems; reactions are grouped by the subsystem or pathway that their identifiers have in BiGG, VMH, KEGG or MetaCyc, so a group may be only a fragment of its pathway.

reaction | equation | compartment | EC | gene rule | PMID
2-acyl-glycerophospho-ethanolamine acyltransferase (n-C14:0) | 2-Acyl-sn-glycero-3-phosphoethanolamine (n-C14:0) + ATP + Tetradecanoate (n-C14:0) => AMP + Phosphatidylethanolamine (ditetradecanoyl, n-C14:0) + Diphosphate | cytosol | - | WP_061227834.1 | -
2-acyl-glycerophospho-glycerol acyltransferase (n-C14:0) | 2-Acyl-sn-glycero-3-phosphoglycerol (n-C14:0) + ATP + Tetradecanoate (n-C14:0) => AMP + Phosphatidylglycerol (ditetradecanoyl, n-C14:0) + Diphosphate | cytosol | - | WP_061227834.1 | -
Acyl-(acyl carrier protein):phosphate acyltransferase (C12:0) | Dodecanoyl-ACP (n-C12:0ACP) + H+ + Phosphate => Acyl carrier protein + Dodecanoly-phosphate (n-C12:0) | cytosol | - | - | -
Acylphosphatase (C12:0) | Dodecanoly-phosphate (n-C12:0) + H2O => Dodecanoate (n-C12:0) + 2 H+ + Phosphate | cytosol | - | WP_061227769.1 | -
2-acyl-glycerophospho-ethanolamine acyltransferase (n-C12:0) | 2-Acyl-sn-glycero-3-phosphoethanolamine (n-C12:0) + ATP + Dodecanoate (n-C12:0) => AMP + Phosphatidylethanolamine (didodecanoyl, n-C12:0) + Diphosphate | cytosol | - | WP_061227834.1 | -
2-acyl-glycerophospho-glycerol acyltransferase (n-C12:0) | 2-Acyl-sn-glycero-3-phosphoglycerol (n-C12:0) + ATP + Dodecanoate (n-C12:0) => AMP + Phosphatidylglycerol (didodecanoyl, n-C12:0) + Diphosphate | cytosol | - | WP_061227834.1 | -
Acyl-(acyl carrier protein):phosphate acyltransferase (C14:1) | H+ + Phosphate + Cis-tetradec-7-enoyl-[acyl-carrier protein] (n-C14:1) => Acyl carrier protein + Tetradecanoyl-phosphate (n-C14:1) | cytosol | - | - | -
Acylphosphatase (C14:1) | H2O + Tetradecanoyl-phosphate (n-C14:1) => 2 H+ + Phosphate + Tetradecenoate (n-C14:1) | cytosol | - | WP_061227769.1 | -
2-acyl-glycerophospho-ethanolamine acyltransferase (n-C14:1) | 2-Acyl-sn-glycero-3-phosphoethanolamine (n-C14:1) + ATP + Tetradecenoate (n-C14:1) => AMP + Phosphatidylethanolamine (ditetradec-7-enoyl, n-C14:1) + Diphosphate | cytosol | - | WP_061227834.1 | -
2-acyl-glycerophospho-glycerol acyltransferase (n-C14:1) | 2-Acyl-sn-glycero-3-phosphoglycerol (n-C14:1) + ATP + Tetradecenoate (n-C14:1) => AMP + Phosphatidylglycerol (ditetradec-7-enoyl, n-C14:1) + Diphosphate | cytosol | - | WP_061227834.1 | -
Acyl-(acyl carrier protein):phosphate acyltransferase (C18:1) | H+ + Cis-octadec-11-enoyl-[acyl-carrier protein] (n-C18:1) + Phosphate => Acyl carrier protein + Octadecanoyl-phosphate (n-C18:1) | cytosol | - | - | -
Acylphosphatase (C18:1) | H2O + Octadecanoyl-phosphate (n-C18:1) => 2 H+ + Octadecenoate (n-C18:1) + Phosphate | cytosol | - | WP_061227769.1 | -
2-acyl-glycerophospho-ethanolamine acyltransferase (n-C18:1) | 2-Acyl-sn-glycero-3-phosphoethanolamine (n-C18:1) + ATP + Octadecenoate (n-C18:1) => AMP + Phosphatidylethanolamine (dioctadec-11-enoyl, n-C18:1) + Diphosphate | cytosol | - | WP_061227834.1 | -
2-acyl-glycerophospho-glycerol acyltransferase (n-C18:1) | 2-Acyl-sn-glycero-3-phosphoglycerol (n-C18:1) + ATP + Octadecenoate (n-C18:1) => AMP + Phosphatidylglycerol (dioctadec-11-enoyl, n-C18:1) + Diphosphate | cytosol | - | WP_061227834.1 | -
Diacylglycerol kinase (n-C16:0) | 1,2-Diacyl-sn-glycerol (dihexadecanoyl, n-C16:0) + ATP => ADP + H+ + 1,2-dihexadecanoyl-sn-glycerol 3-phosphate | cytosol | 2.7.1.107 | WP_061228427.1 | -
CDP-diacylglycerol synthetase (n-C16:0) | CTP + H+ + 1,2-dihexadecanoyl-sn-glycerol 3-phosphate => CDP-1,2-dihexadecanoylglycerol + Diphosphate | cytosol | 2.7.7.41 | WP_061227735.1 or WP_061227751.1 | -
Phosphatidylglycerol synthase (n-C16:0) | CDP-1,2-dihexadecanoylglycerol + Glycerol 3-phosphate => CMP + H+ + Phosphatidylglycerophosphate (dihexadecanoyl, n-C16:0) | cytosol | 2.7.8.5 | WP_007629038.1 or WP_061227726.1 | -
Phosphatidylserine syntase (n-C16:0) | CDP-1,2-dihexadecanoylglycerol + L-Serine => CMP + H+ + Phosphatidylserine (dihexadecanoyl, n-C16:0) | cytosol | 2.7.8.8 | - | -
Phosphatidylserine decarboxylase (n-C16:0) | H+ + Phosphatidylserine (dihexadecanoyl, n-C16:0) => CO2 + Phosphatidylethanolamine (dihexadecanoyl, n-C16:0) | cytosol | 4.1.1.65 | - | -
Lysophospholipase L2 (2-acylglycerophosphotidate, n-C16:0) | 2-hexadecanoyl-sn-glycerol 3-phosphate + H2O => Glycerol 3-phosphate + 2 H+ + Hexadecanoate (n-C16:0) | cytosol | 3.1.1.5 | - | -
Glycerol-3-phosphate acyltransferase (C16:0) | Glycerol 3-phosphate + Palmitoyl-ACP (n-C16:0ACP) => 1-hexadecanoyl-sn-glycerol 3-phosphate + Acyl carrier protein | cytosol | 2.3.1.15 | - | -
1-hexadecanoyl-sn-glycerol 3-phosphate O-acyltransferase (n-C16:0) | 1-hexadecanoyl-sn-glycerol 3-phosphate + Palmitoyl-ACP (n-C16:0ACP) => Acyl carrier protein + 1,2-dihexadecanoyl-sn-glycerol 3-phosphate | cytosol | 2.3.1.51 | WP_061913764.1 or WP_063935550.1 or WP_083324205.1 | -
Glycerol-3-phosphate acyltransferase (C16:1) | Glycerol 3-phosphate + Cis-hexadec-9-enoyl-[acyl-carrier protein] (n-C16:1) => 1-hexadec-9-enoyl-sn-glycerol 3-phosphate + Acyl carrier protein | cytosol | 2.3.1.15 | - | -
1-hexadec-7-enoyl-sn-glycerol 3-phosphate O-acyltransferase (n-C16:1) | 1-hexadec-9-enoyl-sn-glycerol 3-phosphate + Cis-hexadec-9-enoyl-[acyl-carrier protein] (n-C16:1) => Acyl carrier protein + 1,2-dihexadec-9-enoyl-sn-glycerol 3-phosphate | cytosol | 2.3.1.51 | WP_063935550.1 | -
CDP-diacylglycerol synthetase (n-C16:1) | CTP + H+ + 1,2-dihexadec-9-enoyl-sn-glycerol 3-phosphate => CDP-1,2-dihexadec-9-enoylglycerol + Diphosphate | cytosol | 2.7.7.41 | WP_061227735.1 | -
CDP-Diacylglycerol pyrophostatase (n-C16:1) | CDP-1,2-dihexadec-9-enoylglycerol + H2O => CMP + 2 H+ + 1,2-dihexadec-9-enoyl-sn-glycerol 3-phosphate | cytosol | 3.6.1.26 | - | -
Phosphatidate phosphatase (n-C16:1) | H2O + 1,2-dihexadec-9-enoyl-sn-glycerol 3-phosphate => 1,2-Diacyl-sn-glycerol (dihexadec-9-enoyl, n-C16:1) + Phosphate | cytosol | - | - | -
Diacylglycerol kinase (n-C16:1) | 1,2-Diacyl-sn-glycerol (dihexadec-9-enoyl, n-C16:1) + ATP => ADP + H+ + 1,2-dihexadec-9-enoyl-sn-glycerol 3-phosphate | cytosol | - | WP_061228427.1 | -
Glycerol-3-phosphate acyltransferase (C18:0) | Glycerol 3-phosphate + Octadecanoyl-ACP (n-C18:0ACP) => 1-octadecanoyl-sn-glycerol 3-phosphate + Acyl carrier protein | cytosol | 2.3.1.15 | - | -
1-octadecanoyl-sn-glycerol 3-phosphate O-acyltransferase (n-C18:0) | 1-octadecanoyl-sn-glycerol 3-phosphate + Octadecanoyl-ACP (n-C18:0ACP) => Acyl carrier protein + 1,2-dioctadecanoyl-sn-glycerol 3-phosphate | cytosol | 2.3.1.51 | WP_063935550.1 | -
CDP-diacylglycerol synthetase (n-C18:0) | CTP + H+ + 1,2-dioctadecanoyl-sn-glycerol 3-phosphate => CDP-1,2-dioctadecanoylglycerol + Diphosphate | cytosol | 2.7.7.41 | WP_061227735.1 | -
Phosphatidylserine syntase (n-C18:0) | CDP-1,2-dioctadecanoylglycerol + L-Serine => CMP + H+ + Phosphatidylserine (dioctadecanoyl, n-C18:0) | cytosol | 2.7.8.8 | - | -
Phosphatidylserine decarboxylase (n-C18:0) | H+ + Phosphatidylserine (dioctadecanoyl, n-C18:0) => CO2 + Phosphatidylethanolamine (dioctadecanoyl, n-C18:0) | cytosol | 4.1.1.65 | - | -
Glycerol-3-phosphate acyltransferase (C18:1) | Glycerol 3-phosphate + Cis-octadec-11-enoyl-[acyl-carrier protein] (n-C18:1) => 1-octadec-11-enoyl-sn-glycerol 3-phosphate + Acyl carrier protein | cytosol | 2.3.1.15 | - | -
1-octadec-7-enoyl-sn-glycerol 3-phosphate O-acyltransferase (n-C18:1) | 1-octadec-11-enoyl-sn-glycerol 3-phosphate + Cis-octadec-11-enoyl-[acyl-carrier protein] (n-C18:1) => Acyl carrier protein + 1,2-dioctadec-11-enoyl-sn-glycerol 3-phosphate | cytosol | 2.3.1.51 | WP_063935550.1 | -
CDP-diacylglycerol synthetase (n-C18:1) | CTP + H+ + 1,2-dioctadec-11-enoyl-sn-glycerol 3-phosphate => CDP-1,2-dioctadec-11-enoylglycerol + Diphosphate | cytosol | 2.7.7.41 | WP_061227735.1 | -
CDP-Diacylglycerol pyrophostatase (n-C18:1) | CDP-1,2-dioctadec-11-enoylglycerol + H2O => CMP + 2 H+ + 1,2-dioctadec-11-enoyl-sn-glycerol 3-phosphate | cytosol | 3.6.1.26 | - | -
Phosphatidate phosphatase (n-C18:1) | H2O + 1,2-dioctadec-11-enoyl-sn-glycerol 3-phosphate => 1,2-Diacyl-sn-glycerol (dioctadec-11-enoyl, n-C18:1) + Phosphate | cytosol | - | - | -
Diacylglycerol kinase (n-C18:1) | 1,2-Diacyl-sn-glycerol (dioctadec-11-enoyl, n-C18:1) + ATP => ADP + H+ + 1,2-dioctadec-11-enoyl-sn-glycerol 3-phosphate | cytosol | - | WP_061228427.1 | -
Glycerol-3-phosphate dehydrogenase (NAD) | Glycerol 3-phosphate + NAD+ <=> Dihydroxyacetone phosphate + H+ + NADH | cytosol | 1.1.1.94 | WP_007633229.1 or WP_061228060.1 | -
2-acyl-glycerophospho-ethanolamine acyltransferase (n-C16:0) | 2-Acyl-sn-glycero-3-phosphoethanolamine (n-C16:0) + ATP + Hexadecanoate (n-C16:0) => AMP + Phosphatidylethanolamine (dihexadecanoyl, n-C16:0) + Diphosphate | cytosol | 2.3.1.40 | WP_061227834.1 | -
2-acyl-glycerophospho-glycerol acyltransferase (n-C16:0) | 2-Acyl-sn-glycero-3-phosphoglycerol (n-C16:0) + ATP + Hexadecanoate (n-C16:0) => AMP + Phosphatidylglycerol (dihexadecanoyl, n-C16:0) + Diphosphate | cytosol | - | WP_061227834.1 | -
Lysophospholipase L2 (2-acylglycerophosphotidate, n-C16:1) | 2-hexadec-9-enoyl-sn-glycerol 3-phosphate + H2O => Glycerol 3-phosphate + 2 H+ + Hexadecenoate (n-C16:1) | cytosol | - | - | -
2-acyl-glycerophospho-ethanolamine acyltransferase (n-C16:1) | 2-Acyl-sn-glycero-3-phosphoethanolamine (n-C16:1) + ATP + Hexadecenoate (n-C16:1) => AMP + Phosphatidylethanolamine (dihexadec-9enoyl, n-C16:1) + Diphosphate | cytosol | - | WP_061227834.1 | -
2-acyl-glycerophospho-glycerol acyltransferase (n-C16:1) | 2-Acyl-sn-glycero-3-phosphoglycerol (n-C16:1) + ATP + Hexadecenoate (n-C16:1) => AMP + Phosphatidylglycerol (dihexadec-9-enoyl, n-C16:1) + Diphosphate | cytosol | - | WP_061227834.1 | -
Lysophospholipase L2 (2-acylglycerophosphotidate, n-C18:1) | 2-octadec-11-enoyl-sn-glycerol 3-phosphate + H2O => Glycerol 3-phosphate + 2 H+ + Octadecenoate (n-C18:1) | cytosol | - | - | -
Lysophospholipase L2 (2-acylglycerophosphoethanolamine, n-C16:0) | 2-Acyl-sn-glycero-3-phosphoethanolamine (n-C16:0) + H2O => Sn-Glycero-3-phosphoethanolamine + H+ + Hexadecanoate (n-C16:0) | cytosol | 3.1.1.5 | WP_063934962.1 | -
Glycerophosphodiester phosphodiesterase (Glycerophosphoethanolamine) | Sn-Glycero-3-phosphoethanolamine + H2O => Ethanolamine + Glycerol 3-phosphate + H+ | cytosol | 3.1.4.46 | WP_061227860.1 | -
Lysophospholipase L2 (2-acylglycerophosphoethanolamine, n-C18:0) | 2-Acyl-sn-glycero-3-phosphoethanolamine (n-C18:0) + H2O => Sn-Glycero-3-phosphoethanolamine + H+ + Octadecanoate (n-C18:0) | cytosol | 3.1.1.5 | WP_063934962.1 | -
2-acyl-glycerophospho-ethanolamine acyltransferase (n-C18:0) | 2-Acyl-sn-glycero-3-phosphoethanolamine (n-C18:0) + ATP + Octadecanoate (n-C18:0) => AMP + Phosphatidylethanolamine (dioctadecanoyl, n-C18:0) + Diphosphate | cytosol | 2.3.1.40 | WP_061227834.1 | -
2-acyl-glycerophospho-glycerol acyltransferase (n-C18:0) | 2-Acyl-sn-glycero-3-phosphoglycerol (n-C18:0) + ATP + Octadecanoate (n-C18:0) => AMP + Phosphatidylglycerol (dioctadecanoyl, n-C18:0) + Diphosphate | cytosol | - | WP_061227834.1 | -
Phosphatidylglycerol phosphate phosphatase (periplasm, n-C16:0) | H2O + Phosphatidylglycerophosphate (dihexadecanoyl, n-C16:0) => Phosphatidylglycerol (dihexadecanoyl, n-C16:0) + Phosphate | periplasm | 3.1.3.27 | - | -
Cardiolipin synthase (periplasmic, n-C16:0) | 2 Phosphatidylglycerol (dihexadecanoyl, n-C16:0) <=> Cardiolipin (tetrahexadecanoyl, n-C16:0) + Glycerol | periplasm | - | WP_063935699.1 or WP_083961640.1 | -
Cardiolipin hydrolase (periplasm, n-C16:0) | Cardiolipin (tetrahexadecanoyl, n-C16:0) + H2O => H+ + 1,2-dihexadecanoyl-sn-glycerol 3-phosphate + Phosphatidylglycerol (dihexadecanoyl, n-C16:0) | periplasm | - | - | -
Phosphatidate phosphatase (periplasmic, n-C16:0) | H2O + 1,2-dihexadecanoyl-sn-glycerol 3-phosphate => 1,2-Diacyl-sn-glycerol (dihexadecanoyl, n-C16:0) + Phosphate | periplasm | 3.1.3.4 | - | -
Phospholipase A1 (phosphatidate, n-C16:0) (periplasm) | H2O + 1,2-dihexadecanoyl-sn-glycerol 3-phosphate => 2-hexadecanoyl-sn-glycerol 3-phosphate + Hexadecanoate (n-C16:0) | periplasm | 3.1.1.32 | - | -
Phospholipase A1 (phosphatidylglycerol, n-C16:0) (periplasm) | H2O + Phosphatidylglycerol (dihexadecanoyl, n-C16:0) => 2-Acyl-sn-glycero-3-phosphoglycerol (n-C16:0) + H+ + Hexadecanoate (n-C16:0) | periplasm | - | - | -
Phospholipase A1 (phosphatidate, n-C16:1) (periplasm) | H2O + 1,2-dihexadec-9-enoyl-sn-glycerol 3-phosphate => 2-hexadec-9-enoyl-sn-glycerol 3-phosphate + Hexadecenoate (n-C16:1) | periplasm | - | - | -
Phospholipase A1 (phosphatidate, n-C18:1) (periplasm) | H2O + 1,2-dioctadec-11-enoyl-sn-glycerol 3-phosphate => 2-octadec-11-enoyl-sn-glycerol 3-phosphate + Octadecenoate (n-C18:1) | periplasm | - | - | -
Phospholipase A1 (phosphatidylethanolamine, n-C12:0) (periplasm) | H2O + Phosphatidylethanolamine (didodecanoyl, n-C12:0) => 2-Acyl-sn-glycero-3-phosphoethanolamine (n-C12:0) + Dodecanoate (n-C12:0) + H+ | periplasm | - | - | -
Phospholipase A1 (phosphatidylethanolamine, n-C14:0) (periplasm) | H2O + Phosphatidylethanolamine (ditetradecanoyl, n-C14:0) => 2-Acyl-sn-glycero-3-phosphoethanolamine (n-C14:0) + H+ + Tetradecanoate (n-C14:0) | periplasm | - | - | -
Phospholipase A1 (phosphatidylethanolamine, n-C14:1) (periplasm) | H2O + Phosphatidylethanolamine (ditetradec-7-enoyl, n-C14:1) => 2-Acyl-sn-glycero-3-phosphoethanolamine (n-C14:1) + H+ + Tetradecenoate (n-C14:1) | periplasm | - | - | -
Phospholipase A1 (phosphatidylethanolamine, n-C16:0) (periplasm) | H2O + Phosphatidylethanolamine (dihexadecanoyl, n-C16:0) => 2-Acyl-sn-glycero-3-phosphoethanolamine (n-C16:0) + H+ + Hexadecanoate (n-C16:0) | periplasm | 3.1.1.32 | - | -
Phospholipase A1 (phosphatidylethanolamine, n-C16:1) (periplasm) | H2O + Phosphatidylethanolamine (dihexadec-9enoyl, n-C16:1) => 2-Acyl-sn-glycero-3-phosphoethanolamine (n-C16:1) + H+ + Hexadecenoate (n-C16:1) | periplasm | - | - | -
Phospholipase A1 (phosphatidylethanolamine, n-C18:0) (periplasm) | H2O + Phosphatidylethanolamine (dioctadecanoyl, n-C18:0) => 2-Acyl-sn-glycero-3-phosphoethanolamine (n-C18:0) + H+ + Octadecanoate (n-C18:0) | periplasm | 3.1.1.32 | - | -
Phospholipase A1 (phosphatidylethanolamine, n-C18:1) (periplasm) | H2O + Phosphatidylethanolamine (dioctadec-11-enoyl, n-C18:1) => 2-Acyl-sn-glycero-3-phosphoethanolamine (n-C18:1) + H+ + Octadecenoate (n-C18:1) | periplasm | - | - | -
Phospholipase A1 (phosphatidylglycerol, n-C12:0) (periplasm) | H2O + Phosphatidylglycerol (didodecanoyl, n-C12:0) => 2-Acyl-sn-glycero-3-phosphoglycerol (n-C12:0) + Dodecanoate (n-C12:0) + H+ | periplasm | - | - | -
Phospholipase A1 (phosphatidylglycerol, n-C14:0) (periplasm) | H2O + Phosphatidylglycerol (ditetradecanoyl, n-C14:0) => 2-Acyl-sn-glycero-3-phosphoglycerol (n-C14:0) + H+ + Tetradecanoate (n-C14:0) | periplasm | - | - | -
Phospholipase A1 (phosphatidylglycerol, n-C14:1) (periplasm) | H2O + Phosphatidylglycerol (ditetradec-7-enoyl, n-C14:1) => 2-Acyl-sn-glycero-3-phosphoglycerol (n-C14:1) + H+ + Tetradecenoate (n-C14:1) | periplasm | - | - | -
Phospholipase A1 (phosphatidylglycerol, n-C16:1) (periplasm) | H2O + Phosphatidylglycerol (dihexadec-9-enoyl, n-C16:1) => 2-Acyl-sn-glycero-3-phosphoglycerol (n-C16:1) + H+ + Hexadecenoate (n-C16:1) | periplasm | - | - | -
Phospholipase A1 (phosphatidylglycerol, n-C18:0) (periplasm) | H2O + Phosphatidylglycerol (dioctadecanoyl, n-C18:0) => 2-Acyl-sn-glycero-3-phosphoglycerol (n-C18:0) + H+ + Octadecanoate (n-C18:0) | periplasm | - | - | -
Phospholipase A1 (phosphatidylglycerol, n-C18:1) (periplasm) | H2O + Phosphatidylglycerol (dioctadec-11-enoyl, n-C18:1) => 2-Acyl-sn-glycero-3-phosphoglycerol (n-C18:1) + H+ + Octadecenoate (n-C18:1) | periplasm | - | - | -
CDP-Diacylglycerol pyrophostatase (C16:0, C19:0) | H2O + Cdp diacylglycerol (C16:0, C19:0) => CMP + 2 H+ + 1,2-sn-glycerol 3-phosphate | cytosol | - | - | -
CDP-diacylglycerol synthetase (C16:0, C19:0) | CTP + H+ + 1,2-sn-glycerol 3-phosphate => Diphosphate + Cdp diacylglycerol (C16:0, C19:0) | cytosol | - | WP_061227751.1 | -
CDAPPA190 | H2O + Cdp diacylglycerol (C19:0, C19:0) => CMP + 2 H+ + 1,2-sn-glycerol 3-phosphate | cytosol | - | - | -
DASYN190190 | CTP + H+ + 1,2-sn-glycerol 3-phosphate => Diphosphate + Cdp diacylglycerol (C19:0, C19:0) | cytosol | - | WP_061227751.1 | -
Diacylglycerol kinase (n-C12:0) | 1,2-Diacyl-sn-glycerol (didodecanoyl, n-C12:0) + ATP => ADP + H+ + 1,2-didodecanoyl-sn-glycerol 3-phosphate | cytosol | - | WP_061228427.1 | -
Phosphatidate phosphatase (n-C12:0) | H2O + 1,2-didodecanoyl-sn-glycerol 3-phosphate => 1,2-Diacyl-sn-glycerol (didodecanoyl, n-C12:0) + Phosphate | cytosol | - | - | -
Diacylglycerol kinase (n-C14:0) | 1,2-Diacyl-sn-glycerol (ditetradecanoyl, n-C14:0) + ATP => ADP + H+ + 1,2-ditetradecanoyl-sn-glycerol 3-phosphate | cytosol | - | WP_061228427.1 | -
Phosphatidate phosphatase (n-C14:0) | H2O + 1,2-ditetradecanoyl-sn-glycerol 3-phosphate => 1,2-Diacyl-sn-glycerol (ditetradecanoyl, n-C14:0) + Phosphate | cytosol | - | - | -
Diacylglycerol kinase (n-C14:1) | 1,2-Diacyl-sn-glycerol (ditetradec-7-enoyl, n-C14:1) + ATP => ADP + H+ + 1,2-ditetradec-7-enoyl-sn-glycerol 3-phosphate | cytosol | - | WP_061228427.1 | -
Phosphatidate phosphatase (n-C14:1) | H2O + 1,2-ditetradec-7-enoyl-sn-glycerol 3-phosphate => 1,2-Diacyl-sn-glycerol (ditetradec-7-enoyl, n-C14:1) + Phosphate | cytosol | - | - | -